# Nicotinate and nicotinamide metabolism - Helicobacter apodemus
KEGG pathway had00760
Organism: Helicobacter apodemus (Prokaryotes > Bacteria > Campylobacterota > Helicobacter)
Derived from the reference map by orthology, which does not show that the pathway is active here.
Only part of this genome's gene assignments is listed here.
Class: Metabolism > Metabolism of cofactors and vitamins

Reactions
  Quinolinate => Nicotinate D-ribonucleotide. Nicotinate D-ribonucleotide + Diphosphate + CO2 <=> Quinolinate + 5-Phospho-alpha-D-ribose 1-diphosphate (R03348, EC 2.4.2.19). Catalysed by nicotinate-nucleotide pyrophosphorylase (carboxylating): CDV25_01585.
  Deamino-NAD+ => NAD+. ATP + Deamino-NAD+ + Ammonia <=> AMP + Diphosphate + NAD+ (R00189, EC 6.3.1.5). Catalysed by NAD+ synthase: CDV25_06005.
  Succinate semialdehyde => Succinate. Succinate semialdehyde + NAD+ + H2O <=> Succinate + NADH + H+ (R00713, EC 1.2.1.16). Catalysed by succinate-semialdehyde dehydrogenase / glutarate-semialdehyde dehydrogenase: gabD (CDV25_08370).
  Succinate semialdehyde => Succinate. Succinate semialdehyde + NADP+ + H2O <=> Succinate + NADPH + H+ (R00714, EC 1.2.1.16, 1.2.1.79). Catalysed by succinate-semialdehyde dehydrogenase / glutarate-semialdehyde dehydrogenase: gabD.
  Nicotinate D-ribonucleotide => Nicotinate D-ribonucleoside. Nicotinate D-ribonucleotide + H2O <=> Nicotinate D-ribonucleoside + Orthophosphate (R03346, EC 3.1.3.5). Catalysed by 5'/3'-nucleotidase: CDV25_00060.
  Nicotinamide D-ribonucleotide => Nicotinamide-beta-riboside. Nicotinamide D-ribonucleotide + H2O <=> Nicotinamide-beta-riboside + Orthophosphate (R02323, EC 3.1.3.5). Catalysed by 5'/3'-nucleotidase: CDV25_00060.
